Organism: Marchantia polymorpha
Source: MpolymorphaCyc enzyme list, placed on PMN pathways by enzyme name (computationally predicted pathway/genome database)

Steps:
1. carbamate + 2 H+ => CO2 + ammonium (EC 4.2.1.104; spontaneous)
   follows step 3
2. CO2 + H2O <=> hydrogen carbonate + H+ (EC 4.2.1.1)
   enzyme: carbonic anhydrase, encoded by Mapoly0053s0046, Mapoly0079s0038, Mapoly0079s0066, Mapoly0932s0001, Mapoly0105s0019, Mapoly0109s0051, Mapoly0063s0074, Mapoly0009s0057, Mapoly0012s0063, Mapoly0012s0065, Mapoly0012s0068, Mapoly0012s0071, Mapoly0204s0002, Mapoly0012s0062, Mapoly0012s0070, Mapoly0012s0067, Mapoly0204s0001, Mapoly0064s0075, Mapoly0204s0003, Mapoly0047s0102, Mapoly0060s0019, Mapoly0035s0110, Mapoly0008s0080, Mapoly0008s0109, Mapoly0008s0097, Mapoly0041s0087, Mapoly0359s0002
3. cyanate + hydrogen carbonate + H+ => carbamate + CO2 (EC 4.2.1.104)
   enzyme: cyanase, encoded by Mapoly0080s0009

Genes (28): Mapoly0053s0046, Mapoly0079s0038, Mapoly0079s0066, Mapoly0932s0001, Mapoly0105s0019, Mapoly0109s0051, Mapoly0063s0074, Mapoly0009s0057, Mapoly0012s0063, Mapoly0012s0065, Mapoly0012s0068, Mapoly0012s0071, Mapoly0204s0002, Mapoly0012s0062, Mapoly0012s0070, Mapoly0012s0067, Mapoly0204s0001, Mapoly0064s0075, Mapoly0204s0003, Mapoly0047s0102, Mapoly0060s0019, Mapoly0035s0110, Mapoly0008s0080, Mapoly0008s0109, Mapoly0008s0097, Mapoly0041s0087, Mapoly0359s0002, Mapoly0080s0009

The pathway described above is: cyanate degradation

Identifier: CYANCAT-PWY
Synonyms: cyanate catabolism
Pathway class: Detoxification; Nitrogen Compound Metabolism
Evidence in the reference record: experimental

Summary (from the reference record of this pathway):
General background: The catabolic activities involved in the degradation of cyanate in plants correspond to the outlined pathway in microorganisms [PMID 12232176]. The first enzyme, catalyzing the hydratation of cyanate to form the intermediate carbamate and final products ammonia and carbon dioxide (former EC 4.3.99.1 has been changed to the present EC 4.2.1.104) has not yet been identified in Arabidopsis. The second step catalyzed by carbonic anhydrase (syn. carbonate dehydratase - EC 4.2.1.1) comprises the reversible hydration of CO2 to bicarbonate, a reaction underlying many diverse physiological processes [PMID 8673298]. About the pathway: Carbonic anhydrases (CA's) in plants are divided into three groups, α-CA, β-CA and γ-CA. Carbon anhydrases are zinc metalloenzymes representing one of the most abundant soluble proteins in leaves of higher plants. Although identified in the three domains of life: archaea, bacteria and plants, underlining their vital metabolic importance, none of the carbonic anhydrases have been characterized in plants on a biochemical basis. However, their various functions exceeding the mere detoxification of cyanate has been the late focus in research elucidating the catalytic function [PMID 12147257] and role of CA's in plant metabolism. To date eight α-CAs, six β-CAs [PMID 17407539] and three γ-CAs (plus two γ-CA like proteins) [PMID 15604675] [PMID 16407270] have been identified in Arabidopsis thaliana. The familie of β-CA, restricted to plants and other eucaryotes [PMID 8673298] has been found to be involved in maintaining the supply of CO2 for Rubisco in the chloroplast [PMID 1463847] [PMID 8029363] or as a cytosolic enzyme catalyzing bicarbonate synthesis to feed the PEP carboxylase [PMID 7520589]. Β-carbonic anhydrases are targeted toward chloroplast (βCA1, βCA5), cytosol (β-CA2, β-CA3), plasma membrane (β-CA4) and mitochondria (β-CA6). This targeting and specific induced expression of those genes indicates that β-CA's play particular roles in the various compartments, tissues and organs of plants [PMID 17407539]. The γ-CA's, including the γ-CA like proteins have been demonstrated to be part of the complex of mitochondrial complex I [PMID 15821992] forming one out of three subcomplexes, i.e. the spherical extra matrix domain [PMID 16407270].
